# Lysine biosynthesis - Bacillus caldolyticus
KEGG pathway bcal00300
Organism: Bacillus caldolyticus (Prokaryotes > Bacteria > Bacilli > Geobacillus)
Genes are placed on KEGG's reference pathway by orthology. The organism may not use every step.
Class: Metabolism > Amino acid metabolism

## Lysine biosynthesis, acetyl-DAP pathway, aspartate => lysine (module M00525, complete in this genome)
Step 1: L-Aspartate => 4-Phospho-L-aspartate. ATP + L-Aspartate <=> ADP + 4-Phospho-L-aspartate (R00480, EC 2.7.2.4). Catalysed by aspartate kinase: CWI35_03865, CWI35_11930.
Step 2: 4-Phospho-L-aspartate => L-Aspartate 4-semialdehyde. L-Aspartate 4-semialdehyde + Orthophosphate + NADP+ <=> 4-Phospho-L-aspartate + NADPH + H+ (R02291, EC 1.2.1.11). Catalysed by aspartate-semialdehyde dehydrogenase: asd (CWI35_03870).
Step 3: L-Aspartate 4-semialdehyde => (2S,4S)-4-Hydroxy-2,3,4,5-tetrahydrodipicolinate. L-Aspartate 4-semialdehyde + Pyruvate <=> (2S,4S)-4-Hydroxy-2,3,4,5-tetrahydrodipicolinate + H2O (R10147, EC 4.3.3.7). Catalysed by 4-hydroxy-tetrahydrodipicolinate synthase: CWI35_03860, CWI35_12855.
Step 4: (2S,4S)-4-Hydroxy-2,3,4,5-tetrahydrodipicolinate => 2,3,4,5-Tetrahydrodipicolinate. 2,3,4,5-Tetrahydrodipicolinate + NAD+ + H2O <=> (2S,4S)-4-Hydroxy-2,3,4,5-tetrahydrodipicolinate + NADH + H+ (R04198, EC 1.17.1.8). Catalysed by 4-hydroxy-tetrahydrodipicolinate reductase: CWI35_17505. Alternatively: 2,3,4,5-Tetrahydrodipicolinate + NADP+ + H2O <=> (2S,4S)-4-Hydroxy-2,3,4,5-tetrahydrodipicolinate + NADPH + H+ (R04199, EC 1.17.1.8). Catalysed by 4-hydroxy-tetrahydrodipicolinate reductase: CWI35_17505.
Step 5: 2,3,4,5-Tetrahydrodipicolinate => N-Acetyl-L-2-amino-6-oxopimelate. 2,3,4,5-Tetrahydrodipicolinate + Acetyl-CoA + H2O <=> N-Acetyl-L-2-amino-6-oxopimelate + CoA (R04364, EC 2.3.1.89). Catalysed by tetrahydrodipicolinate N-acetyltransferase: dapD (CWI35_04975).
Step 6: N-Acetyl-L-2-amino-6-oxopimelate => N6-Acetyl-LL-2,6-diaminoheptanedioate. N6-Acetyl-LL-2,6-diaminoheptanedioate + 2-Oxoglutarate <=> N-Acetyl-L-2-amino-6-oxopimelate + L-Glutamate (R04467, EC 2.6.1.-). Catalysed by aminotransferase: CWI35_05045.
Step 7: N6-Acetyl-LL-2,6-diaminoheptanedioate <=> LL-2,6-Diaminoheptanedioate. N6-Acetyl-LL-2,6-diaminoheptanedioate + H2O <=> Acetate + LL-2,6-Diaminoheptanedioate (R02733, EC 3.5.1.47). Catalysed by N-acetyldiaminopimelate deacetylase: CWI35_04970.
Step 8: LL-2,6-Diaminoheptanedioate <=> meso-2,6-Diaminoheptanedioate (R02735, EC 5.1.1.7). Catalysed by diaminopimelate epimerase: CWI35_13210.
Step 9: meso-2,6-Diaminoheptanedioate => L-Lysine. meso-2,6-Diaminoheptanedioate <=> L-Lysine + CO2 (R00451, EC 4.1.1.20). Catalysed by diaminopimelate decarboxylase: lysA (CWI35_16920).

## Lysine biosynthesis, succinyl-DAP pathway, aspartate => lysine (module M00016, partly present)
Step 1: L-Aspartate => 4-Phospho-L-aspartate. Reaction R00480 (CWI35_03865, CWI35_11930), as in step 1 of module M00525.
Step 2: 4-Phospho-L-aspartate => L-Aspartate 4-semialdehyde. Reaction R02291 (asd), as in step 2 of module M00525.
Step 3: L-Aspartate 4-semialdehyde => (2S,4S)-4-Hydroxy-2,3,4,5-tetrahydrodipicolinate. Reaction R10147 (CWI35_03860, CWI35_12855), as in step 3 of module M00525.
Step 4: (2S,4S)-4-Hydroxy-2,3,4,5-tetrahydrodipicolinate => 2,3,4,5-Tetrahydrodipicolinate. Reaction R04198 (CWI35_17505), as in step 4 of module M00525. Alternatively: Reaction R04199 (CWI35_17505), as in step 4 of module M00525.
Step 5: 2,3,4,5-Tetrahydrodipicolinate => N-Succinyl-2-L-amino-6-oxoheptanedioate. Reaction R04365. No gene is listed for this step.
Step 6: N-Succinyl-2-L-amino-6-oxoheptanedioate <=> N-Succinyl-LL-2,6-diaminoheptanedioate. N-Succinyl-LL-2,6-diaminoheptanedioate + 2-Oxoglutarate <=> N-Succinyl-2-L-amino-6-oxoheptanedioate + L-Glutamate (R04475, EC 2.6.1.17). Catalysed by acetylornithine/N-succinyldiaminopimelate aminotransferase: CWI35_06225.
Step 7: N-Succinyl-LL-2,6-diaminoheptanedioate => LL-2,6-Diaminoheptanedioate. N-Succinyl-LL-2,6-diaminoheptanedioate + H2O <=> Succinate + LL-2,6-Diaminoheptanedioate (R02734, EC 3.5.1.18). Catalysed by succinyl-diaminopimelate desuccinylase: CWI35_14090.
Step 8: LL-2,6-Diaminoheptanedioate <=> meso-2,6-Diaminoheptanedioate. Reaction R02735 (CWI35_13210), as in step 8 of module M00525.
Step 9: meso-2,6-Diaminoheptanedioate => L-Lysine. Reaction R00451 (lysA), as in step 9 of module M00525.

## Further reactions
  2,3,4,5-Tetrahydrodipicolinate <=> LL-2,6-Diaminoheptanedioate. LL-2,6-Diaminoheptanedioate + 2-Oxoglutarate <=> 2,3,4,5-Tetrahydrodipicolinate + L-Glutamate + H2O (R07613, EC 2.6.1.83). Catalysed by LL-diaminopimelate aminotransferase: CWI35_01290, CWI35_08240.
  meso-2,6-Diaminoheptanedioate => UDP-N-acetylmuramoyl-L-alanyl-gamma-D-glutamyl-meso-2,6-diaminopimelate. ATP + UDP-N-acetylmuramoyl-L-alanyl-D-glutamate + meso-2,6-Diaminoheptanedioate <=> ADP + Orthophosphate + UDP-N-acetylmuramoyl-L-alanyl-gamma-D-glutamyl-meso-2,6-diaminopimelate (R02788, EC 6.3.2.13). Catalysed by UDP-N-acetylmuramoyl-L-alanyl-D-glutamate--2,6-diaminopimelate ligase: CWI35_04640.
  UDP-N-acetylmuramoyl-L-alanyl-gamma-D-glutamyl-meso-2,6-diaminopimelate => UDP-N-acetylmuramoyl-L-alanyl-D-glutamyl-6-carboxy-L-lysyl-D-alanyl-D-alanine. ATP + UDP-N-acetylmuramoyl-L-alanyl-gamma-D-glutamyl-meso-2,6-diaminopimelate + D-Alanyl-D-alanine <=> ADP + Orthophosphate + UDP-N-acetylmuramoyl-L-alanyl-D-glutamyl-6-carboxy-L-lysyl-D-alanyl-D-alanine (R04617, EC 6.3.2.10). Catalysed by UDP-N-acetylmuramoyl-tripeptide--D-alanyl-D-alanine ligase: CWI35_09230.
  L-Homoserine <=> L-Aspartate 4-semialdehyde. L-Homoserine + NAD+ <=> L-Aspartate 4-semialdehyde + NADH + H+ (R01773, EC 1.1.1.3). Catalysed by homoserine dehydrogenase: CWI35_13175.
  L-Homoserine <=> L-Aspartate 4-semialdehyde. L-Homoserine + NADP+ <=> L-Aspartate 4-semialdehyde + NADPH + H+ (R01775, EC 1.1.1.3). Catalysed by homoserine dehydrogenase: CWI35_13175.

## Modules complete in this genome
  Lysine biosynthesis, DAP aminotransferase pathway, aspartate => lysine (M00527)
  Lysine biosynthesis, acetyl-DAP pathway, aspartate => lysine (M00525)
